293424.7 (emmamglass/bacterialvaginosis_interactions): Riboflavin metabolism
Organism: uncultured Gardnerella sp.
3 reactions and 2 genes.
The model file names no subsystems; reactions are grouped by the subsystem or pathway that their identifiers have in BiGG, VMH, KEGG or MetaCyc, so a group may be only a fragment of its pathway.
The model names genes by KEGG entries, such as gva:HMPREF0424_0288. These are probably homologs, not this organism's own genes.

1. ATP:riboflavin 5'-phosphotransferase (rxn32424_c), EC 2.7.1.26
   ATP + Riboflavin <-> ADP + FMN  (cytosol)
   Genes: gva:HMPREF0424_0288 or sbr:SY1_23010

2. ATP:FMN adenylyltransferase (rxn33129_c), EC 2.7.7.2
   ATP + FMN -> PPi + FAD  (cytosol)
   Genes: gva:HMPREF0424_0288 or sbr:SY1_23010

3. FAD nucleotidohydrolase (rxn00121_c), EC 3.6.1.18, 3.6.1.9
   FAD + H2O -> FMN + AMP + 2 H+  (cytosol)